# Histidine metabolism - Gossypium raimondii
KEGG pathway gra00340
Organism: Gossypium raimondii (Eukaryotes > Plants > Eudicots > Mallow family)
Projected from a reference pathway through KEGG orthologs, so not all of it need apply to this organism.
Class: Metabolism > Amino acid metabolism

Histidine biosynthesis, PRPP => histidine (module M00026, complete in this genome):
1. 5-Phospho-alpha-D-ribose 1-diphosphate <=> 1-(5-Phospho-D-ribosyl)-ATP. 1-(5-Phospho-D-ribosyl)-ATP + Diphosphate <=> ATP + 5-Phospho-alpha-D-ribose 1-diphosphate (R01071, EC 2.4.2.17). Catalysed by ATP phosphoribosyltransferase: 105780166, 105763028.
2. 1-(5-Phospho-D-ribosyl)-ATP => Phosphoribosyl-AMP. 1-(5-Phospho-D-ribosyl)-ATP + H2O <=> Phosphoribosyl-AMP + Diphosphate (R04035, EC 3.6.1.31). Catalysed by phosphoribosyl-AMP cyclohydrolase / phosphoribosyl-ATP pyrophosphohydrolase: 105785904, 105798642, 105804188, 105763505.
3. Phosphoribosyl-AMP => 5-(5-Phospho-D-ribosylaminoformimino)-1-(5-phosphoribosyl)-imidazole-4-carboxamide. Phosphoribosyl-AMP + H2O <=> 5-(5-Phospho-D-ribosylaminoformimino)-1-(5-phosphoribosyl)-imidazole-4-carboxamide (R04037, EC 3.5.4.19). Catalysed by phosphoribosyl-AMP cyclohydrolase / phosphoribosyl-ATP pyrophosphohydrolase: 105785904, 105798642, 105804188, 105763505.
4. 5-(5-Phospho-D-ribosylaminoformimino)-1-(5-phosphoribosyl)-imidazole-4-carboxamide <=> N-(5'-Phospho-D-1'-ribulosylformimino)-5-amino-1-(5''-phospho-D-ribosyl)-4-imidazolecarboxamide (R04640, EC 5.3.1.16). Catalysed by phosphoribosylformimino-5-aminoimidazole carboxamide ribotide isomerase: 105766666.
5. N-(5'-Phospho-D-1'-ribulosylformimino)-5-amino-1-(5''-phospho-D-ribosyl)-4-imidazolecarboxamide => D-erythro-1-(Imidazol-4-yl)glycerol 3-phosphate. N-(5'-Phospho-D-1'-ribulosylformimino)-5-amino-1-(5''-phospho-D-ribosyl)-4-imidazolecarboxamide + L-Glutamine <=> D-erythro-1-(Imidazol-4-yl)glycerol 3-phosphate + 1-(5'-Phosphoribosyl)-5-amino-4-imidazolecarboxamide + L-Glutamate (R04558, EC 4.3.2.10). Catalysed by imidazole glycerol-phosphate synthase: 105802444.
6. D-erythro-1-(Imidazol-4-yl)glycerol 3-phosphate => 3-(Imidazol-4-yl)-2-oxopropyl phosphate. D-erythro-1-(Imidazol-4-yl)glycerol 3-phosphate <=> 3-(Imidazol-4-yl)-2-oxopropyl phosphate + H2O (R03457, EC 4.2.1.19). Catalysed by imidazoleglycerol-phosphate dehydratase: 105800519.
7. 3-(Imidazol-4-yl)-2-oxopropyl phosphate <=> L-Histidinol phosphate. L-Histidinol phosphate + 2-Oxoglutarate <=> 3-(Imidazol-4-yl)-2-oxopropyl phosphate + L-Glutamate (R03243, EC 2.6.1.9). Catalysed by histidinol-phosphate aminotransferase: 105799443.
8. L-Histidinol phosphate => L-Histidinol. L-Histidinol phosphate + H2O <=> L-Histidinol + Orthophosphate (R03013, EC 3.1.3.15). Catalysed by inositol-phosphate phosphatase / L-galactose 1-phosphate phosphatase / histidinol-phosphatase: 105795327.
9. L-Histidinol => L-Histidinal. L-Histidinol + NAD+ <=> L-Histidinal + NADH + H+ (R03012, EC 1.1.1.23). Catalysed by histidinol dehydrogenase: 105783306.
10. L-Histidinal => L-Histidine. L-Histidinal + H2O + NAD+ <=> L-Histidine + NADH + H+ (R01163, EC 1.1.1.23). Catalysed by histidinol dehydrogenase: 105783306.

Further reactions:
  Imidazole-4-acetaldehyde => Imidazole-4-acetate. Imidazole-4-acetaldehyde + NAD+ + H2O <=> Imidazole-4-acetate + NADH + H+ (R04065, EC 1.2.1.3). Catalysed by aldehyde dehydrogenase (NAD+): 105768632, 105787498, 105764264, 105765714, 105779810, 105773428, 105771253, 105768765, 105797162; aldehyde dehydrogenase family 7 member A1: 105773235.
  Carnosine => beta-Alanyl-N(pi)-methyl-L-histidine. S-Adenosyl-L-methionine + Carnosine <=> S-Adenosyl-L-homocysteine + beta-Alanyl-N(pi)-methyl-L-histidine (R02144, EC 2.1.1.22). Catalysed by carnosine N-methyltransferase: 105789553.

Modules complete in this genome:
  Histidine biosynthesis, PRPP => histidine (M00026)
